Cdc123
Organism: Mus musculus (translated from human by orthology)
Evidence: text mining, prediction, high-throughput screens or automatic expansion of pathway diagrams; not curated as such by hand
Identifier: Q8CII2
Protein name: Translation initiation factor eIF2 assembly protein

Text-mined or predicted regulation:
- Transcription factors without a cited paper, each regulates transcription of Cdc123: Bach2, Elf5, Glyr1, Hoxa9, Nr2c2 [ReMap, DoRothEA confidence D]; Cebpa, Ctcf, E2f1, Egr1, Fos, Foxa1, Foxp1, Gata2, Gata3, Hnf4a, Spi1, Tal1, Tfap2c [PAZAR, DoRothEA confidence D]; Stat1 [ARACNe-GTEx, PAZAR, DoRothEA confidence D]